S-adenosylmethioninamine biosynthesis in Ascoidea rubescens DSM 1968

Class: Amine and polyamine biosynthesis. Proteins placed by automatic annotation (unreviewed entries).

Sub-pathway: S-adenosylmethioninamine from S-adenosyl-L-methionine
Step 1 of 1: adenosylmethionine decarboxylase (EC 4.1.1.50). Genes: ASCRUDRAFT_32430 (A0A1D2VKS9)
  S-adenosyl-L-methionine + H(+) = S-adenosyl 3-(methylsulfanyl)propylamine + CO2 [RHEA:15981]
